16bestgem Fucus serratus MALE, a genome-scale metabolic model of Fucus serratus: subsystems with one or two reactions (part 11 of 12)

1. fatty-acid-CoA thioesterase (octadecanoate)
   stearoyl-CoA + H2O → H+ + stearate + CoA  (cytosol)
   Genes: (F_serratus_M_contig785_19098_1) or (F_serratus_M_contig5_14744_1)
Subsystem: sporopollenin precursors biosynthesis

1. (3R)-3-hydroxydecanoyl-[acyl-carrier protein] hydro-lyase
   a (3R)-3-hydroxydecanoyl-[acp] → a (2E)-dec-2-enoyl-[acp] + H2O  (cytosol)
   Genes: F_serratus_M_contig326_10484_1
Subsystem: (5Z)-dodecenoate biosynthesis I

1. RXN-9670
   oleoyl-CoA + a glycerolipid ⇌ a [glycerolipid]-oleate + CoA  (cytosol)
   Genes: (F_serratus_M_contig185_5241_1) or (F_serratus_M_contig1397_2851_1) or (F_serratus_M_contig1098_901_1) or (F_serratus_M_contig813_19547_1) or (F_serratus_M_contig860_19994_1) or (F_serratus_M_contig2_5940_1) or (F_serratus_M_contig387_12131_1 and F_serratus_M_contig2987_9645_1 and F_serratus_M_contig161_4031_1)
Subsystem: linoleate biosynthesis I (plants)

1. RXN-9670
   oleoyl-CoA + a glycerolipid ⇌ a [glycerolipid]-oleate + CoA  (cytosol)
   Genes: (F_serratus_M_contig185_5241_1) or (F_serratus_M_contig1397_2851_1) or (F_serratus_M_contig1098_901_1) or (F_serratus_M_contig813_19547_1) or (F_serratus_M_contig860_19994_1) or (F_serratus_M_contig2_5940_1) or (F_serratus_M_contig387_12131_1 and F_serratus_M_contig2987_9645_1 and F_serratus_M_contig161_4031_1)
Subsystem: dimorphecolate biosynthesis

1. S-adenosyl-L-methionine:N,N-dimethylglycine N-methyltransferase
   S-adenosyl-L-methionine + N,N-dimethylglycine → S-adenosyl-L-homocysteine + H+ + glycine betaine  (cytosol)
   Genes: F_serratus_M_contig1019_257_1
Subsystem: glycine betaine biosynthesis IV (from glycine)

1. S-adenosyl-L-methionine:N,N-dimethylglycine N-methyltransferase
   S-adenosyl-L-methionine + N,N-dimethylglycine → S-adenosyl-L-homocysteine + H+ + glycine betaine  (cytosol)
   Genes: F_serratus_M_contig1019_257_1
Subsystem: glycine betaine biosynthesis V (from glycine)

1. RXN-9758
   dimethyl(3-oxopropyl)sulfanium + H2O + NAD+ → dimethylsulfoniopropanoate + NADH + 2 H+  (cytosol)
   Genes: (F_serratus_M_contig632_17182_1) or (F_serratus_M_contig1086_797_1) or (F_serratus_M_contig632_17182_1 and F_serratus_M_contig1086_797_1)
Subsystem: dimethylsulfoniopropanoate biosynthesis I (Wollastonia)

1. RXN-9758
   dimethyl(3-oxopropyl)sulfanium + H2O + NAD+ → dimethylsulfoniopropanoate + NADH + 2 H+  (cytosol)
   Genes: (F_serratus_M_contig632_17182_1) or (F_serratus_M_contig1086_797_1) or (F_serratus_M_contig632_17182_1 and F_serratus_M_contig1086_797_1)
Subsystem: dimethylsulfoniopropanoate biosynthesis II (Spartina)

1. arsenate reductase (glutaredoxin)
   arsenate + glutathione + a reduced glutaredoxin + 2 H+ → a [glutaredoxin]-glutathione disulfide + H2O + arsenous acid  (cytosol)
   Genes: (F_serratus_M_contig6046_16725_1 and F_serratus_M_contig175_4739_1) or (F_serratus_M_contig160_3991_1) or (F_serratus_M_contig387_12120_1)
Subsystem: arsenate detoxification III

1. arsenate reductase (glutaredoxin)
   arsenate + glutathione + a reduced glutaredoxin + 2 H+ → a [glutaredoxin]-glutathione disulfide + H2O + arsenous acid  (cytosol)
   Genes: (F_serratus_M_contig6046_16725_1 and F_serratus_M_contig175_4739_1) or (F_serratus_M_contig160_3991_1) or (F_serratus_M_contig387_12120_1)
Subsystem: arsenic detoxification (plants)

1. rxn03801
   H2O + 2-chloro-cis-dienelactone → H+ + 2-chloromaleylacetate  (cytosol)
   Genes: (F_serratus_M_contig1307_2300_1) or (F_serratus_M_contig513_15066_1) or (F_serratus_M_contig2786_8933_1) or (F_serratus_M_contig1430_3096_1) or (F_serratus_M_contig2953_9556_1)
Subsystem: 3,5-dichlorocatechol degradation

1. 4-carboxymethylenebut-2-en-4-olide lactonohydrolase
   trans-dienelactone + H2O → H+ + 2-maleylacetate  (cytosol)
   Genes: (F_serratus_M_contig513_15066_1) or (F_serratus_M_contig1307_2300_1) or (F_serratus_M_contig1430_3096_1) or (F_serratus_M_contig2786_8933_1) or (F_serratus_M_contig2953_9556_1)
Subsystem: 3-chlorocatechol degradation I (ortho)

1. RXN-9887
   5-chloro-trans-dienelactone + H2O → 5-chloromaleylacetate + H+  (cytosol)
   Genes: (F_serratus_M_contig513_15066_1) or (F_serratus_M_contig1307_2300_1) or (F_serratus_M_contig1430_3096_1) or (F_serratus_M_contig2786_8933_1) or (F_serratus_M_contig2953_9556_1)
Subsystem: 4,5-dichlorocatechol degradation

1. 4-carboxymethylenebut-2-en-4-olide lactonohydrolase
   2,5-dichloro-trans-dienelactone + H2O → 2,5-dichloromaleylacetate + H+  (cytosol)
   Genes: (F_serratus_M_contig513_15066_1) or (F_serratus_M_contig1307_2300_1) or (F_serratus_M_contig1430_3096_1) or (F_serratus_M_contig2786_8933_1) or (F_serratus_M_contig2953_9556_1)
Subsystem: 3,4,6-trichlorocatechol degradation

1. 4-chlorosalicylate monooxygenase
   2 H+ + 4-chlorosalicylate + dioxygen + NADH → 4-chlorocatechol + CO2 + H2O + NAD+  (cytosol)
   Genes: (F_serratus_M_contig309_9987_1) or (F_serratus_M_contig178_4848_1)
2. 5-chlorosalicylate 1-monooxygenase
   NADH + 2 H+ + 5-chlorosalicylate + dioxygen → 4-chlorocatechol + H2O + CO2 + NAD+  (cytosol)
   Genes: (F_serratus_M_contig309_9987_1) or (F_serratus_M_contig178_4848_1)
Subsystem: chlorosalicylate degradation

1. RXN-9987
   UDP-N-acetyl-α-D-glucosamine + H2O → N-acetyl-α-D-mannosamine + UDP + H+  (cytosol)
   Genes: F_serratus_M_contig96_20910_1
Subsystem: CMP-N-acetylneuraminate biosynthesis II (bacteria)

1. queuine:NADP+ oxidoreductase
   preQ0 + 2 NADPH + 3 H+ → preQ1 + 2 NADP+  (cytosol)
   Genes: F_serratus_M_contig503_14887_1
2. Q-insertase
   a guanine34 in tRNA + preQ1 → guanine + a 7-aminomethyl-7-deazaguanosine34 in tRNA  (cytosol)
   Genes: (F_serratus_M_contig632_17191_1) or (F_serratus_M_contig1478_3302_1) or (F_serratus_M_contig2667_8531_1)
Subsystem: queuosine biosynthesis

1. Q-insertase
   a guanine34 in tRNA + preQ1 → guanine + a 7-aminomethyl-7-deazaguanosine34 in tRNA  (cytosol)
   Genes: (F_serratus_M_contig632_17191_1) or (F_serratus_M_contig1478_3302_1) or (F_serratus_M_contig2667_8531_1)
Subsystem: queuosine biosynthesis III (queuosine salvage)

1. indole-3-glycerol-phosphate lyase
   (1S,2R)-1-C-(indol-3-yl)glycerol 3-phosphate ⇌ indole + D-glyceraldehyde 3-phosphate  (cytosol)
   Genes: (F_serratus_M_contig2358_7454_1) or (F_serratus_M_contig2913_9431_1)
Subsystem: DIBOA-glucoside biosynthesis

1. Taurine, 2-oxoglutarate:O2 oxidoreductase (sulfite-forming)
   taurine + 2-oxoglutarate + dioxygen → H+ + sulfite + 2-aminoacetaldehyde + succinate + CO2  (cytosol)
   Genes: F_serratus_M_contig416_12845_1
Subsystem: taurine degradation IV

1. alditol:NADP+ 1-oxidoreductase
   H+ + methylglyoxal + NADPH → hydroxyacetone + NADP+  (cytosol)
   Genes: (F_serratus_M_contig1754_4773_1) or (F_serratus_M_contig1624_4129_1) or (F_serratus_M_contig137_2714_1) or (F_serratus_M_contig55_15713_1) or (F_serratus_M_contig55_15710_1) or (F_serratus_M_contig1624_4130_1) or (F_serratus_M_contig137_2714_1 and F_serratus_M_contig280_8998_1) or (F_serratus_M_contig1624_4130_1 and F_serratus_M_contig1624_4129_1 and F_serratus_M_contig55_15704_1 and F_serratus_M_contig55_15710_1) or (F_serratus_M_contig1624_4130_1 and F_serratus_M_contig1624_4129_1 and F_serratus_M_contig55_15710_1 and F_serratus_M_contig55_15713_1 and F_serratus_M_contig55_15705_1 and F_serratus_M_contig55_15704_1 and F_serratus_M_contig55_15706_1) or (F_serratus_M_contig280_8998_1) or (F_serratus_M_contig1624_4130_1 and F_serratus_M_contig1624_4129_1 and F_serratus_M_contig55_15710_1 and F_serratus_M_contig55_15713_1 and F_serratus_M_contig55_15704_1) or (F_serratus_M_contig55_15705_1)
Subsystem: detoxification of reactive carbonyls in chloroplasts

1. alditol:NADP+ 1-oxidoreductase
   H+ + methylglyoxal + NADPH → hydroxyacetone + NADP+  (cytosol)
   Genes: (F_serratus_M_contig1754_4773_1) or (F_serratus_M_contig1624_4129_1) or (F_serratus_M_contig137_2714_1) or (F_serratus_M_contig55_15713_1) or (F_serratus_M_contig55_15710_1) or (F_serratus_M_contig1624_4130_1) or (F_serratus_M_contig137_2714_1 and F_serratus_M_contig280_8998_1) or (F_serratus_M_contig1624_4130_1 and F_serratus_M_contig1624_4129_1 and F_serratus_M_contig55_15704_1 and F_serratus_M_contig55_15710_1) or (F_serratus_M_contig1624_4130_1 and F_serratus_M_contig1624_4129_1 and F_serratus_M_contig55_15710_1 and F_serratus_M_contig55_15713_1 and F_serratus_M_contig55_15705_1 and F_serratus_M_contig55_15704_1 and F_serratus_M_contig55_15706_1) or (F_serratus_M_contig280_8998_1) or (F_serratus_M_contig1624_4130_1 and F_serratus_M_contig1624_4129_1 and F_serratus_M_contig55_15710_1 and F_serratus_M_contig55_15713_1 and F_serratus_M_contig55_15704_1) or (F_serratus_M_contig55_15705_1)
Subsystem: methylglyoxal degradation III

1. RXN0-5055
   acetyl-CoA + a [carboxyl-carrier protein dimer]-N6-carboxybiotinyl-L-lysine → malonyl-CoA + a [biotin carboxyl-carrier-protein dimer]-N6-biotinyl-L-lysine  (cytosol)
   Genes: (F_serratus_M_contig103_338_1) or (F_serratus_M_contig462_13973_1) or (F_serratus_M_contig301_9783_1) or (F_serratus_M_contig103_336_1) or (F_serratus_M_contig757_18824_1) or (F_serratus_M_contig1195_1492_1) or (F_serratus_M_contig5185_15177_1) or (F_serratus_M_contig115_1265_1) or (F_serratus_M_contig4151_12830_1) or (F_serratus_M_contig904_20468_1 and F_serratus_M_contig250_7988_1 and F_serratus_M_contig904_20470_1) or (F_serratus_M_contig115_1266_1 and F_serratus_M_contig103_336_1 and F_serratus_M_contig115_1265_1 and F_serratus_M_contig103_338_1) or (F_serratus_M_contig407_12593_1 and F_serratus_M_contig407_12592_1) or (F_serratus_M_contig115_1266_1 and F_serratus_M_contig115_1265_1) or (F_serratus_M_contig866_20030_1) or (F_serratus_M_contig103_337_1) or (F_serratus_M_contig103_338_1 and F_serratus_M_contig103_336_1 and F_serratus_M_contig103_337_1 and F_serratus_M_contig115_1266_1 and F_serratus_M_contig115_1265_1) or (F_serratus_M_contig3075_9933_1)
Subsystem: candicidin biosynthesis

1. RXN0-5098
   a [lipoyl-carrier protein]-L-lysine + octanoate + ATP → a [lipoyl-carrier protein] N6-octanoyl-L-lysine + AMP + diphosphate + H+  (cytosol)
   Genes: (F_serratus_M_contig471_14168_1) or (F_serratus_M_contig1140_1229_1 and F_serratus_M_contig1523_3587_1) or (F_serratus_M_contig2453_7809_1 and F_serratus_M_contig1711_4573_1) or (F_serratus_M_contig1600_3998_1) or (F_serratus_M_contig340_10920_1) or (F_serratus_M_contig2415_7691_1) or (F_serratus_M_contig1966_5745_1 and F_serratus_M_contig2382_7570_1)
2. LS
   2 S-adenosyl-L-methionine + a [lipoyl-carrier protein] N6-octanoyl-L-lysine + an [Fe-S] cluster scaffold protein carrying a [4Fe-4S]+2 cluster + 6 H+ + 2 a reduced ferredoxin [iron-sulfur] cluster → a [lipoyl-carrier protein]-N6-[(R)-dihydrolipoyl]-L-lysine + 2 5'-deoxyadenosine + 2 L-methionine + an [Fe-S] cluster scaffold protein + 2 S2- + 4 Fe2+ + 2 an oxidized ferredoxin [iron-sulfur] cluster  (cytosol)
   Genes: (F_serratus_M_contig2415_7691_1) or (F_serratus_M_contig340_10920_1) or (F_serratus_M_contig542_15557_1) or (F_serratus_M_contig2070_6360_1) or (F_serratus_M_contig340_10920_1 and F_serratus_M_contig2415_7691_1) or (F_serratus_M_contig1442_3150_1 and F_serratus_M_contig111_1052_1) or (F_serratus_M_contig2225_6934_1 and F_serratus_M_contig5632_15955_1 and F_serratus_M_contig3301_10605_1 and F_serratus_M_contig6261_17104_1 and F_serratus_M_contig3301_10606_1 and F_serratus_M_contig2225_6932_1 and F_serratus_M_contig1725_4627_1 and F_serratus_M_contig3121_10125_1 and F_serratus_M_contig2225_6933_1 and F_serratus_M_contig3274_10527_1) or (F_serratus_M_contig3413_10967_1 and F_serratus_M_contig711_18320_1 and F_serratus_M_contig711_18322_1 and F_serratus_M_contig711_18321_1 and F_serratus_M_contig890_20270_1 and F_serratus_M_contig890_20268_1) or (F_serratus_M_contig365_11623_1) or (F_serratus_M_contig2225_6934_1 and F_serratus_M_contig5632_15955_1 and F_serratus_M_contig6261_17104_1 and F_serratus_M_contig3301_10606_1 and F_serratus_M_contig3121_10125_1 and F_serratus_M_contig2225_6933_1) or (F_serratus_M_contig1442_3150_1) or (F_serratus_M_contig1725_4627_1 and F_serratus_M_contig3301_10605_1 and F_serratus_M_contig2225_6932_1) or (F_serratus_M_contig111_1052_1) or (F_serratus_M_contig3274_10527_1) or (F_serratus_M_contig711_18322_1) or (F_serratus_M_contig3413_10967_1) or (F_serratus_M_contig2382_7570_1) or (F_serratus_M_contig2124_6575_1) or (F_serratus_M_contig1644_4253_1)
Subsystem: lipoate biosynthesis and incorporation II

1. cyanase
   carbamate + 2 H+ → CO2 + ammonium  (cytosol)
Subsystem: cyanuric acid degradation I

1. cyanase
   carbamate + 2 H+ → CO2 + ammonium  (cytosol)
Subsystem: uracil degradation III

1. cyanase
   carbamate + 2 H+ → CO2 + ammonium  (cytosol)
Subsystem: cyanuric acid degradation II

1. cyanase
   carbamate + 2 H+ → CO2 + ammonium  (cytosol)
Subsystem: urea degradation I

1. cyanase
   carbamate + 2 H+ → CO2 + ammonium  (cytosol)
Subsystem: allantoin degradation IV (anaerobic)

1. cyanase
   carbamate + 2 H+ → CO2 + ammonium  (cytosol)
2. Carbonic acid hydro-lyase
   hydrogencarbonate + H+ ⇌ CO2 + H2O  (cytosol)
   Genes: (F_serratus_M_contig7365_18605_1 and F_serratus_M_contig759_18840_1 and F_serratus_M_contig759_18841_1) or (F_serratus_M_contig1007_168_1 and F_serratus_M_contig2867_9202_1 and F_serratus_M_contig1730_4661_1 and F_serratus_M_contig3020_9828_1 and F_serratus_M_contig2452_7805_1 and F_serratus_M_contig4870_14508_1 and F_serratus_M_contig1730_4660_1 and F_serratus_M_contig6498_17453_1 and F_serratus_M_contig1164_1354_1 and F_serratus_M_contig1457_3231_1 and F_serratus_M_contig5189_15197_1) or (F_serratus_M_contig225_7042_1) or (F_serratus_M_contig3611_11544_1) or (F_serratus_M_contig3963_12317_1 and F_serratus_M_contig6820_17880_1 and F_serratus_M_contig2971_9602_1 and F_serratus_M_contig360_11515_1 and F_serratus_M_contig535_15438_1 and F_serratus_M_contig535_15437_1 and F_serratus_M_contig889_20262_1 and F_serratus_M_contig3368_10782_1 and F_serratus_M_contig2971_9601_1 and F_serratus_M_contig2971_9599_1 and F_serratus_M_contig535_15439_1 and F_serratus_M_contig2475_7873_1 and F_serratus_M_contig360_11516_1 and F_serratus_M_contig889_20260_1 and F_serratus_M_contig263_8450_1 and F_serratus_M_contig3027_9836_1 and F_serratus_M_contig225_7038_1 and F_serratus_M_contig225_7042_1 and F_serratus_M_contig889_20261_1 and F_serratus_M_contig2897_9271_1) or (F_serratus_M_contig3963_12317_1 and F_serratus_M_contig6820_17880_1 and F_serratus_M_contig2971_9602_1 and F_serratus_M_contig360_11515_1 and F_serratus_M_contig535_15438_1 and F_serratus_M_contig535_15437_1 and F_serratus_M_contig889_20262_1 and F_serratus_M_contig3368_10782_1 and F_serratus_M_contig2971_9601_1 and F_serratus_M_contig2971_9599_1 and F_serratus_M_contig535_15439_1 and F_serratus_M_contig2475_7873_1 and F_serratus_M_contig360_11516_1 and F_serratus_M_contig889_20260_1 and F_serratus_M_contig263_8450_1 and F_serratus_M_contig3027_9836_1 and F_serratus_M_contig225_7038_1 and F_serratus_M_contig889_20261_1 and F_serratus_M_contig2897_9271_1) or (F_serratus_M_contig277_8905_1) or (F_serratus_M_contig759_18841_1 and F_serratus_M_contig759_18840_1 and F_serratus_M_contig7365_18605_1 and F_serratus_M_contig3611_11544_1) or (F_serratus_M_contig3963_12317_1) or (F_serratus_M_contig263_8450_1 and F_serratus_M_contig535_15438_1 and F_serratus_M_contig535_15437_1 and F_serratus_M_contig6820_17880_1 and F_serratus_M_contig535_15439_1) or (F_serratus_M_contig759_18840_1) or (F_serratus_M_contig889_20262_1) or (F_serratus_M_contig360_11515_1 and F_serratus_M_contig2971_9601_1 and F_serratus_M_contig3027_9836_1 and F_serratus_M_contig889_20261_1 and F_serratus_M_contig2475_7873_1) or (F_serratus_M_contig2971_9602_1 and F_serratus_M_contig3368_10782_1 and F_serratus_M_contig2971_9599_1 and F_serratus_M_contig360_11516_1 and F_serratus_M_contig889_20260_1 and F_serratus_M_contig2897_9271_1) or (F_serratus_M_contig2867_9202_1 and F_serratus_M_contig3020_9828_1) or (F_serratus_M_contig225_7038_1) or (F_serratus_M_contig2452_7805_1 and F_serratus_M_contig1730_4660_1 and F_serratus_M_contig4870_14508_1 and F_serratus_M_contig1164_1354_1 and F_serratus_M_contig1457_3231_1 and F_serratus_M_contig5189_15197_1) or (F_serratus_M_contig759_18841_1) or (F_serratus_M_contig468_14073_1)
Subsystem: cyanate degradation

1. sn-glycerol 3-phosphate:ubiquinone oxidoreductase
   a ubiquinone + sn-glycerol 3-phosphate → a ubiquinol + glycerone phosphate  (cytosol)
   Genes: (F_serratus_M_contig484_14463_1) or (F_serratus_M_contig116_1307_1) or (F_serratus_M_contig4799_14351_1 and F_serratus_M_contig5965_16529_1) or (F_serratus_M_contig22_6828_1)
Subsystem: glycerol-3-phosphate to cytochrome bo oxidase electron transfer

1. RXN0-5298
   α-L-fucopyranose ⇌ β-L-fucopyranose  (cytosol)
   Genes: F_serratus_M_contig409_12630_1
Subsystem: fucose degradation

1. RXN0-5298
   α-L-fucopyranose ⇌ β-L-fucopyranose  (cytosol)
   Genes: F_serratus_M_contig409_12630_1
Subsystem: L-fucose degradation II

1. NADH dehydrogenase (ubiquinone)
   a ubiquinone + NADH + H+ → a ubiquinol + NAD+  (cytosol)
   Genes: (F_serratus_M_contig275_8835_1) or (F_serratus_M_contig1408_2939_1) or (F_serratus_M_contig97_21028_1) or (F_serratus_M_contig1_35_1) or (F_serratus_M_contig229_7159_1) or (F_serratus_M_contig71_18304_1) or (F_serratus_M_contig1270_2018_1) or (F_serratus_M_contig2328_7318_1) or (F_serratus_M_contig3867_12113_1 and F_serratus_M_contig3553_11395_1) or (F_serratus_M_contig903_20454_1 and F_serratus_M_contig1632_4209_1) or (F_serratus_M_contig103_340_1) or (F_serratus_M_contig1249_1885_1 and F_serratus_M_contig722_18467_1) or (F_serratus_M_contig12_1558_1) or (F_serratus_M_contig54_15529_1) or (F_serratus_M_contig350_11238_1) or (F_serratus_M_contig334_10701_1 and F_serratus_M_contig2980_9632_1) or (F_serratus_M_contig2980_9632_1) or (F_serratus_M_contig1408_2939_1 and F_serratus_M_contig1_35_1) or (F_serratus_M_contig1096_876_1) or (F_serratus_M_contig631_17171_1) or (F_serratus_M_contig737_18615_1) or (F_serratus_M_contig3203_10346_1) or (F_serratus_M_contig68_17824_1) or (F_serratus_M_contig437_13375_1) or (F_serratus_M_contig15_3426_1) or (F_serratus_M_contig409_12631_1) or (F_serratus_M_contig1385_2779_1 and F_serratus_M_contig6289_17133_1) or (F_serratus_M_contig1331_2479_1) or (F_serratus_M_contig2252_7051_1 and F_serratus_M_contig1385_2779_1 and F_serratus_M_contig6289_17133_1) or (F_serratus_M_contig277_8887_1) or (F_serratus_M_contig334_10701_1)
Subsystem: NADH to cytochrome bo oxidase electron transfer II

1. NADH dehydrogenase (ubiquinone)
   a ubiquinone + NADH + H+ → a ubiquinol + NAD+  (cytosol)
   Genes: (F_serratus_M_contig275_8835_1) or (F_serratus_M_contig1408_2939_1) or (F_serratus_M_contig97_21028_1) or (F_serratus_M_contig1_35_1) or (F_serratus_M_contig229_7159_1) or (F_serratus_M_contig71_18304_1) or (F_serratus_M_contig1270_2018_1) or (F_serratus_M_contig2328_7318_1) or (F_serratus_M_contig3867_12113_1 and F_serratus_M_contig3553_11395_1) or (F_serratus_M_contig903_20454_1 and F_serratus_M_contig1632_4209_1) or (F_serratus_M_contig103_340_1) or (F_serratus_M_contig1249_1885_1 and F_serratus_M_contig722_18467_1) or (F_serratus_M_contig12_1558_1) or (F_serratus_M_contig54_15529_1) or (F_serratus_M_contig350_11238_1) or (F_serratus_M_contig334_10701_1 and F_serratus_M_contig2980_9632_1) or (F_serratus_M_contig2980_9632_1) or (F_serratus_M_contig1408_2939_1 and F_serratus_M_contig1_35_1) or (F_serratus_M_contig1096_876_1) or (F_serratus_M_contig631_17171_1) or (F_serratus_M_contig737_18615_1) or (F_serratus_M_contig3203_10346_1) or (F_serratus_M_contig68_17824_1) or (F_serratus_M_contig437_13375_1) or (F_serratus_M_contig15_3426_1) or (F_serratus_M_contig409_12631_1) or (F_serratus_M_contig1385_2779_1 and F_serratus_M_contig6289_17133_1) or (F_serratus_M_contig1331_2479_1) or (F_serratus_M_contig2252_7051_1 and F_serratus_M_contig1385_2779_1 and F_serratus_M_contig6289_17133_1) or (F_serratus_M_contig277_8887_1) or (F_serratus_M_contig334_10701_1)
Subsystem: nitrate reduction VIIIb (dissimilatory)

1. NADH dehydrogenase (ubiquinone)
   a ubiquinone + NADH + H+ → a ubiquinol + NAD+  (cytosol)
   Genes: (F_serratus_M_contig275_8835_1) or (F_serratus_M_contig1408_2939_1) or (F_serratus_M_contig97_21028_1) or (F_serratus_M_contig1_35_1) or (F_serratus_M_contig229_7159_1) or (F_serratus_M_contig71_18304_1) or (F_serratus_M_contig1270_2018_1) or (F_serratus_M_contig2328_7318_1) or (F_serratus_M_contig3867_12113_1 and F_serratus_M_contig3553_11395_1) or (F_serratus_M_contig903_20454_1 and F_serratus_M_contig1632_4209_1) or (F_serratus_M_contig103_340_1) or (F_serratus_M_contig1249_1885_1 and F_serratus_M_contig722_18467_1) or (F_serratus_M_contig12_1558_1) or (F_serratus_M_contig54_15529_1) or (F_serratus_M_contig350_11238_1) or (F_serratus_M_contig334_10701_1 and F_serratus_M_contig2980_9632_1) or (F_serratus_M_contig2980_9632_1) or (F_serratus_M_contig1408_2939_1 and F_serratus_M_contig1_35_1) or (F_serratus_M_contig1096_876_1) or (F_serratus_M_contig631_17171_1) or (F_serratus_M_contig737_18615_1) or (F_serratus_M_contig3203_10346_1) or (F_serratus_M_contig68_17824_1) or (F_serratus_M_contig437_13375_1) or (F_serratus_M_contig15_3426_1) or (F_serratus_M_contig409_12631_1) or (F_serratus_M_contig1385_2779_1 and F_serratus_M_contig6289_17133_1) or (F_serratus_M_contig1331_2479_1) or (F_serratus_M_contig2252_7051_1 and F_serratus_M_contig1385_2779_1 and F_serratus_M_contig6289_17133_1) or (F_serratus_M_contig277_8887_1) or (F_serratus_M_contig334_10701_1)
Subsystem: NADH to cytochrome bd oxidase electron transfer II

1. phosphoribosyl 1,2-cyclic phosphodiesterase
   5-phospho-α-D-ribose 1,2-cyclic phosphate + H2O → H+ + α-D-ribose 1,5-bisphosphate  (cytosol)
   Genes: (F_serratus_M_contig1492_3390_1) or (F_serratus_M_contig2922_9467_1)
Subsystem: methylphosphonate degradation I

1. RXN0-7008
   a ubiquinone + L-proline → a ubiquinol + H+ + (S)-1-pyrroline-5-carboxylate  (cytosol)
   Genes: F_serratus_M_contig98_21105_1
Subsystem: proline to cytochrome bo oxidase electron transfer

1. xanthine:NAD+ oxidoreductase
   xanthine + NAD+ + H2O ⇌ urate + NADH + H+  (cytosol)
   Genes: (F_serratus_M_contig609_16799_1 and F_serratus_M_contig609_16796_1) or (F_serratus_M_contig468_14078_1) or (F_serratus_M_contig609_16799_1) or (F_serratus_M_contig609_16796_1) or (F_serratus_M_contig609_16798_1 and F_serratus_M_contig4709_14156_1) or (F_serratus_M_contig103_341_1 and F_serratus_M_contig4418_13468_1)
2. Xanthine:oxygen oxidoreductase
   xanthine + dioxygen + H2O → urate + hydrogen peroxide  (cytosol)
   Genes: (F_serratus_M_contig609_16799_1 and F_serratus_M_contig609_16796_1) or (F_serratus_M_contig609_16799_1) or (F_serratus_M_contig609_16798_1 and F_serratus_M_contig4709_14156_1) or (F_serratus_M_contig609_16796_1) or (F_serratus_M_contig468_14078_1)
Subsystem: theophylline degradation

1. LipB
   an octanoyl-[acp] + a [lipoyl-carrier protein]-L-lysine → a [lipoyl-carrier protein] N6-octanoyl-L-lysine + a soluble [acyl-carrier protein] + H+  (cytosol)
   Genes: (F_serratus_M_contig1966_5745_1 and F_serratus_M_contig2382_7570_1) or (F_serratus_M_contig1235_1786_1) or (F_serratus_M_contig1966_5745_1) or (F_serratus_M_contig2382_7570_1) or (F_serratus_M_contig58_16260_1)
2. LS
   2 S-adenosyl-L-methionine + a [lipoyl-carrier protein] N6-octanoyl-L-lysine + an [Fe-S] cluster scaffold protein carrying a [4Fe-4S]+2 cluster + 6 H+ + 2 a reduced ferredoxin [iron-sulfur] cluster → a [lipoyl-carrier protein]-N6-[(R)-dihydrolipoyl]-L-lysine + 2 5'-deoxyadenosine + 2 L-methionine + an [Fe-S] cluster scaffold protein + 2 S2- + 4 Fe2+ + 2 an oxidized ferredoxin [iron-sulfur] cluster  (cytosol)
   Genes: (F_serratus_M_contig2415_7691_1) or (F_serratus_M_contig340_10920_1) or (F_serratus_M_contig542_15557_1) or (F_serratus_M_contig2070_6360_1) or (F_serratus_M_contig340_10920_1 and F_serratus_M_contig2415_7691_1) or (F_serratus_M_contig1442_3150_1 and F_serratus_M_contig111_1052_1) or (F_serratus_M_contig2225_6934_1 and F_serratus_M_contig5632_15955_1 and F_serratus_M_contig3301_10605_1 and F_serratus_M_contig6261_17104_1 and F_serratus_M_contig3301_10606_1 and F_serratus_M_contig2225_6932_1 and F_serratus_M_contig1725_4627_1 and F_serratus_M_contig3121_10125_1 and F_serratus_M_contig2225_6933_1 and F_serratus_M_contig3274_10527_1) or (F_serratus_M_contig3413_10967_1 and F_serratus_M_contig711_18320_1 and F_serratus_M_contig711_18322_1 and F_serratus_M_contig711_18321_1 and F_serratus_M_contig890_20270_1 and F_serratus_M_contig890_20268_1) or (F_serratus_M_contig365_11623_1) or (F_serratus_M_contig2225_6934_1 and F_serratus_M_contig5632_15955_1 and F_serratus_M_contig6261_17104_1 and F_serratus_M_contig3301_10606_1 and F_serratus_M_contig3121_10125_1 and F_serratus_M_contig2225_6933_1) or (F_serratus_M_contig1442_3150_1) or (F_serratus_M_contig1725_4627_1 and F_serratus_M_contig3301_10605_1 and F_serratus_M_contig2225_6932_1) or (F_serratus_M_contig111_1052_1) or (F_serratus_M_contig3274_10527_1) or (F_serratus_M_contig711_18322_1) or (F_serratus_M_contig3413_10967_1) or (F_serratus_M_contig2382_7570_1) or (F_serratus_M_contig2124_6575_1) or (F_serratus_M_contig1644_4253_1)
Subsystem: lipoate biosynthesis and incorporation I

1. catecho O-methyltransferase
   S-adenosyl-L-methionine + catechol → guaiacol + S-adenosyl-L-homocysteine + H+  (cytosol)
   Genes: (F_serratus_M_contig613_16887_1 and F_serratus_M_contig613_16886_1 and F_serratus_M_contig1795_4917_1 and F_serratus_M_contig613_16888_1) or (F_serratus_M_contig1795_4917_1) or (F_serratus_M_contig613_16887_1 and F_serratus_M_contig613_16888_1) or (F_serratus_M_contig613_16886_1)
Subsystem: guaiacol biosynthesis

1. RXN1A0-6303
   a 3,5,7,9,11,13,15-hepta-oxo-hexadecanoyl-[PKS-acp] + NADPH + H+ → 9-hydroxy-3,5,7,11,13,15-hexaoxohexadecanoyl-[PKS-acp] + NADP+  (cytosol)
   Genes: (F_serratus_M_contig359_11469_1) or (F_serratus_M_contig29_9285_1 and F_serratus_M_contig2579_8289_1 and F_serratus_M_contig2579_8290_1 and F_serratus_M_contig280_9012_1 and F_serratus_M_contig606_16763_1 and F_serratus_M_contig29_9284_1 and F_serratus_M_contig2579_8293_1) or (F_serratus_M_contig2499_7966_1) or (F_serratus_M_contig1754_4773_1) or (F_serratus_M_contig148_3317_1) or (F_serratus_M_contig61_16835_1) or (F_serratus_M_contig1624_4130_1 and F_serratus_M_contig1624_4129_1 and F_serratus_M_contig55_15710_1 and F_serratus_M_contig55_15713_1 and F_serratus_M_contig55_15705_1 and F_serratus_M_contig55_15704_1 and F_serratus_M_contig55_15706_1) or (F_serratus_M_contig267_8539_1 and F_serratus_M_contig110_945_1)
Subsystem: actinorhodin biosynthesis

1. rxn04772
   all-trans-lycopene → δ-carotene  (cytosol)
   Genes: F_serratus_M_contig1630_4201_1
2. rxn04771
   δ-carotene → α-carotene  (cytosol)
   Genes: F_serratus_M_contig1630_4201_1
Subsystem: delta-carotene biosynthesis

1. rxn04771
   δ-carotene → α-carotene  (cytosol)
   Genes: F_serratus_M_contig1630_4201_1
Subsystem: lutein biosynthesis

1. rxn03646
   all-trans-lycopene → γ-carotene  (cytosol)
   Genes: F_serratus_M_contig1630_4201_1
Subsystem: okenone biosynthesis

1. rxn03646
   all-trans-lycopene → γ-carotene  (cytosol)
   Genes: F_serratus_M_contig1630_4201_1
Subsystem: chlorobactene biosynthesis

1. rxn03646
   all-trans-lycopene → γ-carotene  (cytosol)
   Genes: F_serratus_M_contig1630_4201_1
2. rxn11574
   γ-carotene → β-carotene  (cytosol)
   Genes: F_serratus_M_contig1630_4201_1
Subsystem: beta-carotene biosynthesis

1. rxn03646
   all-trans-lycopene → γ-carotene  (cytosol)
   Genes: F_serratus_M_contig1630_4201_1
2. rxn11574
   γ-carotene → β-carotene  (cytosol)
   Genes: F_serratus_M_contig1630_4201_1
Subsystem: isorenieratene biosynthesis I (actinobacteria)

1. chlorophyllide-a:phytyl-diphosphate phytyltransferase
   chlorophyllide a + phytyl diphosphate + H+ ⇌ chlorophyll a + diphosphate  (cytosol)
   Genes: F_serratus_M_contig95_20846_1
Subsystem: chlorophyll a biosynthesis III

1. RXN1YI0-14
   succinate [extracellular] + a plastoquinone [cytosol] → fumarate [extracellular] + a plastoquinol [cytosol]
   Genes: (F_serratus_M_contig1710_4568_1) or (F_serratus_M_contig1260_1969_1 and F_serratus_M_contig3611_11542_1) or (F_serratus_M_contig1260_1969_1) or (F_serratus_M_contig116_1304_1 and F_serratus_M_contig1212_1678_1) or (F_serratus_M_contig3755_11867_1) or (F_serratus_M_contig1212_1678_1) or (F_serratus_M_contig3611_11543_1) or (F_serratus_M_contig116_1304_1) or (F_serratus_M_contig550_15727_1)
Subsystem: succinate to plastoquinol oxidase

1. RXN2B4Q-53
   dephospho-lipid IVA (Brucella) + ATP → lipid IVA (Brucella) + ADP + H+  (cytosol)
   Genes: F_serratus_M_contig42_12953_1
Subsystem: lipid IVA biosynthesis (2,3-diamino-2,3-dideoxy-D-glucopyranose-containing)

1. RXN2DNV-3
   lipid A disaccharide (H. pylori) + ATP → lipid IVA (H. pylori) + ADP + H+  (cytosol)
   Genes: F_serratus_M_contig42_12953_1
Subsystem: lipid IVA biosynthesis (H. pylori)

1. 5-hydroxytryptophan decarboxylase
   5-hydroxy-L-tryptophan + H+ → serotonin + CO2  (cytosol)
   Genes: (F_serratus_M_contig1966_5746_1) or (F_serratus_M_contig292_9453_1 and F_serratus_M_contig2212_6903_1) or (F_serratus_M_contig297_9587_1) or (F_serratus_M_contig102_265_1) or (F_serratus_M_contig1331_2475_1) or (F_serratus_M_contig292_9453_1) or (F_serratus_M_contig297_9587_1 and F_serratus_M_contig1331_2475_1) or (F_serratus_M_contig2212_6903_1)
Subsystem: serotonin and melatonin biosynthesis

1. S-Adenosyl-L-methionine:zymosterol C-methyltransferase
   S-adenosyl-L-methionine + zymosterol → H+ + S-adenosyl-L-homocysteine + fecosterol  (cytosol)
   Genes: (F_serratus_M_contig184_5182_1) or (F_serratus_M_contig920_20613_1) or (F_serratus_M_contig920_20613_1 and F_serratus_M_contig184_5182_1)
2. C-5 sterol desaturase
   episterol + dioxygen + 2 a ferrocytochrome b5 + 2 H+ → ergosta-5,7,24(28)-trien-3β-ol + 2 H2O + 2 a ferricytochrome b5  (cytosol)
   Genes: (F_serratus_M_contig542_15555_1) or (F_serratus_M_contig501_14863_1)
Subsystem: ergosterol biosynthesis I

1. 4-Hydroxyphenylethanol:NAD+ oxidoreductase
   H+ + (4-hydroxyphenyl)acetaldehyde + NADH → 4-tyrosol + NAD+  (cytosol)
   Genes: (F_serratus_M_contig1450_3208_1) or (F_serratus_M_contig506_14938_1) or (F_serratus_M_contig547_15667_1 and F_serratus_M_contig1807_4982_1) or (F_serratus_M_contig87_20067_1)
2. L-Tyrosine carboxy-lyase
   L-tyrosine + H+ → tyramine + CO2  (cytosol)
   Genes: (F_serratus_M_contig1966_5746_1) or (F_serratus_M_contig297_9587_1) or (F_serratus_M_contig292_9453_1) or (F_serratus_M_contig2212_6903_1) or (F_serratus_M_contig292_9453_1 and F_serratus_M_contig2212_6903_1) or (F_serratus_M_contig1331_2475_1) or (F_serratus_M_contig297_9587_1 and F_serratus_M_contig1331_2475_1) or (F_serratus_M_contig102_265_1)
Subsystem: salidroside biosynthesis

1. 3-Hydroxy-L-tyrosine carboxy-lyase
   H+ + L-dopa → dopamine + CO2  (cytosol)
   Genes: (F_serratus_M_contig2212_6903_1) or (F_serratus_M_contig1966_5746_1) or (F_serratus_M_contig292_9453_1 and F_serratus_M_contig2212_6903_1) or (F_serratus_M_contig297_9587_1 and F_serratus_M_contig1331_2475_1) or (F_serratus_M_contig297_9587_1) or (F_serratus_M_contig292_9453_1) or (F_serratus_M_contig102_265_1) or (F_serratus_M_contig1331_2475_1)
Subsystem: betaxanthin biosynthesis (via dopamine)

1. 3-Hydroxy-L-tyrosine carboxy-lyase
   H+ + L-dopa → dopamine + CO2  (cytosol)
   Genes: (F_serratus_M_contig2212_6903_1) or (F_serratus_M_contig1966_5746_1) or (F_serratus_M_contig292_9453_1 and F_serratus_M_contig2212_6903_1) or (F_serratus_M_contig297_9587_1 and F_serratus_M_contig1331_2475_1) or (F_serratus_M_contig297_9587_1) or (F_serratus_M_contig292_9453_1) or (F_serratus_M_contig102_265_1) or (F_serratus_M_contig1331_2475_1)
Subsystem: L-dopa degradation II (bacterial)

1. 3-Hydroxy-L-tyrosine carboxy-lyase
   H+ + L-dopa → dopamine + CO2  (cytosol)
   Genes: (F_serratus_M_contig2212_6903_1) or (F_serratus_M_contig1966_5746_1) or (F_serratus_M_contig292_9453_1 and F_serratus_M_contig2212_6903_1) or (F_serratus_M_contig297_9587_1 and F_serratus_M_contig1331_2475_1) or (F_serratus_M_contig297_9587_1) or (F_serratus_M_contig292_9453_1) or (F_serratus_M_contig102_265_1) or (F_serratus_M_contig1331_2475_1)
2. S-Adenosyl-L-methionine:catechol O-methyltransferase
   S-adenosyl-L-methionine + dopamine → H+ + S-adenosyl-L-homocysteine + 3-methoxytyramine  (cytosol)
   Genes: (F_serratus_M_contig613_16887_1 and F_serratus_M_contig613_16886_1 and F_serratus_M_contig1795_4917_1 and F_serratus_M_contig613_16888_1) or (F_serratus_M_contig1795_4917_1) or (F_serratus_M_contig613_16887_1 and F_serratus_M_contig613_16888_1) or (F_serratus_M_contig613_16886_1)
Subsystem: betaxanthin biosynthesis

1. Acetaldehyde:NAD+ oxidoreductase
   H2O + NAD+ + acetaldehyde → acetate + NADH + 2 H+  (cytosol)
   Genes: (F_serratus_M_contig904_20468_1 and F_serratus_M_contig250_7988_1 and F_serratus_M_contig904_20470_1) or (F_serratus_M_contig632_17182_1 and F_serratus_M_contig1086_797_1) or (F_serratus_M_contig617_16965_1) or (F_serratus_M_contig3075_9933_1) or (F_serratus_M_contig1086_797_1) or (F_serratus_M_contig27_8676_1) or (F_serratus_M_contig632_17182_1) or (F_serratus_M_contig904_20470_1) or (F_serratus_M_contig250_7988_1) or (F_serratus_M_contig904_20468_1) or (F_serratus_M_contig301_9783_1) or (F_serratus_M_contig1654_4294_1) or (F_serratus_M_contig253_8108_1) or (F_serratus_M_contig693_18034_1) or (F_serratus_M_contig1490_3369_1 and F_serratus_M_contig1490_3370_1)
Subsystem: hypotaurine degradation

1. 14-demethyllanosterol Δ14 reductase
   4,4-dimethyl-5-α-cholesta-8,14,24-trien-3-β-ol + NADPH + H+ → 14-demethyllanosterol + NADP+  (cytosol)
   Genes: F_serratus_M_contig97_21003_1
Subsystem: sterol biosynthesis (methylotrophs)

1. RXN66-496
   (7E,9E,11Z,14Z,18R,16E)-(5S,6S)-5,6-epoxyicosa-15-hydroxy-7,9,11,14,18-pentaenoate + H2O → resolvin E1  (cytosol)
   Genes: F_serratus_M_contig3605_11519_1 and F_serratus_M_contig1811_5035_1
Subsystem: aspirin triggered resolvin E biosynthesis

1. phenylalanine 4-monooxygenase
   L-phenylalanine + dioxygen + a 5,6,7,8-tetrahydropteridine → L-tyrosine + a 4a-hydroxytetrahydropteridine  (cytosol)
   Genes: F_serratus_M_contig1055_566_1
Subsystem: L-phenylalanine degradation I (aerobic)

1. phenylalanine 4-monooxygenase
   L-phenylalanine + dioxygen + a 5,6,7,8-tetrahydropteridine → L-tyrosine + a 4a-hydroxytetrahydropteridine  (cytosol)
   Genes: F_serratus_M_contig1055_566_1
Subsystem: L-tyrosine biosynthesis IV

1. RXN66-81
   (S)-nicotine + NADPH + dioxygen → H2O + trans-(S)-nicotine N1'-oxide + NADP+  (cytosol)
   Genes: (F_serratus_M_contig1745_4720_1 and F_serratus_M_contig4016_12493_1) or (F_serratus_M_contig9_20342_1) or (F_serratus_M_contig4271_13103_1 and F_serratus_M_contig815_19573_1) or (F_serratus_M_contig1608_4016_1 and F_serratus_M_contig1745_4720_1 and F_serratus_M_contig4016_12493_1) or (F_serratus_M_contig815_19573_1) or (F_serratus_M_contig4271_13103_1) or (F_serratus_M_contig1107_1003_1) or (F_serratus_M_contig807_19471_1) or (F_serratus_M_contig9_20343_1)
Subsystem: nicotine degradation IV

1. 3,4-Dihydroxyphenylacetaldehyde:NAD+ oxidoreductase
   3,4-dihydroxyphenylacetaldehyde + NAD+ + H2O → 2 H+ + (3,4-dihydroxyphenyl)acetate + NADH  (cytosol)
   Genes: (F_serratus_M_contig632_17182_1 and F_serratus_M_contig1086_797_1) or (F_serratus_M_contig904_20468_1 and F_serratus_M_contig250_7988_1 and F_serratus_M_contig904_20470_1) or (F_serratus_M_contig617_16965_1) or (F_serratus_M_contig301_9783_1) or (F_serratus_M_contig27_8676_1) or (F_serratus_M_contig3075_9933_1)
Subsystem: aromatic biogenic amine degradation (bacteria)

1. indole-3-pyruvate monooxygenase
   dioxygen + H+ + (indol-3-yl)pyruvate + NADPH → (indol-3-yl)acetate + CO2 + NADP+ + H2O  (cytosol)
   Genes: F_serratus_M_contig9_20343_1
Subsystem: indole-3-acetate biosynthesis I

1. Indole-3-acetamide amidohydrolase
   (indol-3-yl)acetamide + H2O → (indol-3-yl)acetate + ammonium  (cytosol)
   Genes: (F_serratus_M_contig80_19402_1) or (F_serratus_M_contig431_13240_1) or (F_serratus_M_contig2612_8409_1 and F_serratus_M_contig2612_8410_1 and F_serratus_M_contig1548_3707_1) or (F_serratus_M_contig7_18131_1)
Subsystem: indole-3-acetate biosynthesis III (bacteria)

1. Indole-3-acetamide amidohydrolase
   (indol-3-yl)acetamide + H2O → (indol-3-yl)acetate + ammonium  (cytosol)
   Genes: (F_serratus_M_contig80_19402_1) or (F_serratus_M_contig431_13240_1) or (F_serratus_M_contig2612_8409_1 and F_serratus_M_contig2612_8410_1 and F_serratus_M_contig1548_3707_1) or (F_serratus_M_contig7_18131_1)
Subsystem: indole-3-acetate biosynthesis IV (bacteria)

1. RXNQT-4193
   a very-long-chain fatty alcohol + a long-chain fatty acyl-CoA → a very-long-chain alcohol--long-chain acyl wax ester + CoA  (cytosol)
   Genes: (F_serratus_M_contig1489_3346_1) or (F_serratus_M_contig2066_6321_1) or (F_serratus_M_contig1025_320_1 and F_serratus_M_contig4480_13618_1 and F_serratus_M_contig1025_321_1) or (F_serratus_M_contig1364_2675_1) or (F_serratus_M_contig1563_3775_1) or (F_serratus_M_contig3846_12066_1 and F_serratus_M_contig245_7792_1) or (F_serratus_M_contig475_14268_1 and F_serratus_M_contig3289_10565_1 and F_serratus_M_contig3289_10564_1 and F_serratus_M_contig475_14267_1 and F_serratus_M_contig1364_2673_1) or (F_serratus_M_contig4480_13618_1 and F_serratus_M_contig1025_320_1)
Subsystem: cuticular wax biosynthesis

1. RXNQT-4366
   methylsalicylate + H2O → methanol + H+ + salicylate  (cytosol)
   Genes: (F_serratus_M_contig49_14562_1) or (F_serratus_M_contig349_11158_1)
Subsystem: superpathway of methylsalicylate metabolism

1. ATP:L-methione S-adenosyltransferase
   ATP + L-methionine + H2O → S-adenosyl-L-methionine + phosphate + diphosphate  (cytosol)
   Genes: F_serratus_M_contig224_6998_1
Subsystem: S-adenosyl-L-methionine biosynthesis